Polypeptide chain elongation in Corynebacterium ureicelerivorans

Class: Protein biosynthesis. Proteins placed by automatic annotation (unreviewed entries).

Other members. Genes: efp (CUREI_06615, A0A077HL06)
